Organism: Kalanchoe laxiflora
Source: KlaxifloraCyc enzyme list, placed on PMN pathways by enzyme name (computationally predicted pathway/genome database)

Steps:
1. 3-dehydroquinate => H2O + 3-dehydroshikimate (EC 4.2.1.10)
   enzyme: 3-dehydroquinate dehydratase, encoded by Kalax.0169s0028, Kalax.0041s0090, Kalax.0030s0009, Kalax.0953s0003
2. H+ + 3-dehydroshikimate + NADPH => shikimate + NADP+ (EC 1.1.1.25)
   enzyme: shikimate dehydrogenase, encoded by Kalax.0334s0046, Kalax.0169s0028, Kalax.0041s0091, Kalax.0041s0090, Kalax.0030s0009, Kalax.0953s0003, Kalax.0953s0004
3. shikimate + ATP => H+ + shikimate 3-phosphate + ADP (EC 2.7.1.71)
   enzyme: shikimate kinase, encoded by Kalax.0248s0073, Kalax.0017s0100, Kalax.0032s0127, Kalax.1255s0012, Kalax.0210s0017, Kalax.1604s0002, Kalax.0210s0022
4. shikimate 3-phosphate + phosphoenolpyruvate => 5-enolpyruvoyl-shikimate 3-phosphate + phosphate (EC 2.5.1.19)
   enzyme: 3-phosphoshikimate 1-carboxyvinyltransferase, encoded by Kalax.0198s0003
5. 5-enolpyruvoyl-shikimate 3-phosphate => phosphate + chorismate (EC 4.2.3.5)
   enzyme: chorismate synthase, encoded by Kalax.1131s0008, Kalax.0022s0055, Kalax.0009s0241, Kalax.0919s0002

Genes (19): Kalax.0169s0028, Kalax.0041s0090, Kalax.0030s0009, Kalax.0953s0003, Kalax.0334s0046, Kalax.0041s0091, Kalax.0953s0004, Kalax.0248s0073, Kalax.0017s0100, Kalax.0032s0127, Kalax.1255s0012, Kalax.0210s0017, Kalax.1604s0002, Kalax.0210s0022, Kalax.0198s0003, Kalax.1131s0008, Kalax.0022s0055, Kalax.0009s0241, Kalax.0919s0002

The pathway described above is: chorismate biosynthesis from 3-dehydroquinate

Identifier: PWY-6163
Pathway class: Chorismate Biosynthesis
Part of: chorismate biosynthesis I
Linked pathways: 3-dehydroquinate -> 3-dehydroquinate biosynthesis I
Evidence in the reference record: experimental

Summary (from the reference record of this pathway):
Background In this pathway chorismate is synthesized from 3-dehydroquinate. The pathway is found in prokaryotes (both bacteria and archaea) and several eukaryotes, including ascomycete fungi, apicomplexans, plants and algae [PMID 16963634]. However, it's starting point, 3-dehydroquinate, can be synthesized in different routes. In most microorganisms it is synthesized from D-erythrose 4-phosphate (see 3-dehydroquinate biosynthesis I), but the methanogens of the Euryarchaeota phylum utilize an alternative route [PMID 15182204] (see 3-dehydroquinate biosynthesis II (archaea)). Chorismate is an intermediate in the synthesis of the three aromatic amino acids: L-phenylalanine, L-tyrosine and L-tryptophan. These amino acids serve as substrates in other pathways for secondary metabolites such as alkaloids, flavonoids, lignin, coumarin, indole derivatives and other phenolic compounds [PMID 22296303]. Shikimate is an important intermediate in the chorismate biosynthetic pathway. It was first isolated from Japanese star anise. Shikimate is used for the production of some antiviral drugs used to halt the spread of the flu virus, but as a biosynthetic intermediate, it is usually not found in high concentrations in organisms. Shikimate can be easily harvested from the needles of several species of pine trees, and biosynthetic pathways in Escherichia coli have been enhanced to obtain sufficient amounts of the metabolite for commercial use. About this Pathway 3-deoxy-d-arabino-heptulosonate 7-phosphate synthase (DAHP synthase) catalyzes the condensation of phosphoenolpyruvate and D-erythrose 4-phosphate to form 3-deoxy-D-arabino-heptulosonate 7-phosphate (DAHP). It is a crucial enzyme that controls flux through the chorismate pathway in plants [PMID 22296303]. Three different isoforms of the enzyme encoded by aroF, aroG and aroH are expressed in Escherichia coli and these enzymes are subject to feedback inhibition by the aromatic amino acids produced [PMID 4884590]. 3-dehydroquinate synthase catalyzes the transformation of DAHP to 3-dehydroquinate (DHQ). While this reaction requires NAD as a cofactor, there is no net use of NAD as the reaction regenerates it. 3-dehydroquinate dehydratase hydrolyzes DHQ to 3-dehydroshikimate which is subsequently reduced to shikimate by shikimate dehydrogenase. Shikimate kinase catalyzes the fifth reaction in chorismate biosynthesis. The kinase forms a complex with the bifunctional DAHP synthase-chorismate mutase enzyme. The complex may serve as a regulatory unit [PMID 170268]. 5-enolpyruvoylshikimate-3-phosphate synthase catalyzes the penultimate step in chorismate biosynthesis. The synthase is activated by ammonium ions and exhibits allosteric behavior. Glyphosate (N-phosphonomethyl glycine) acts as a competitive inhibitor with respect to PEP and as a partial uncompetitive inhibitor with respect to shikimate 3-P [PMID 3111378, 7744055, 7589547]. Chorismate synthase acts in the shikimate pathway. It catalyses the conversion of 5-enolpyruvylshikimate 3-phosphate into chorismate, the key branch-point intermediate in aromatic biosynthesis.
